Pathway: Folate biosynthesis - Limnobacter thiooxidans
KEGG pathway lto00790
Organism: Limnobacter thiooxidans (Prokaryotes > Bacteria > Betaproteobacteria > Limnobacter)
Genes are placed on KEGG's reference pathway by orthology. The organism may not use every step.
Class: Metabolism > Metabolism of cofactors and vitamins

Tetrahydrofolate biosynthesis, GTP => THF (module M00126, complete in this genome):
1) GTP => Formamidopyrimidine nucleoside triphosphate. GTP + H2O <=> Formamidopyrimidine nucleoside triphosphate (R00428, EC 3.5.4.16). Catalysed by GTP cyclohydrolase IB: folE2_1 (RGQ30_08780), folE2_2 (RGQ30_24170).
2) Formamidopyrimidine nucleoside triphosphate => 2,5-Diaminopyrimidine nucleoside triphosphate. Formamidopyrimidine nucleoside triphosphate + H2O <=> 2,5-Diaminopyrimidine nucleoside triphosphate + Formate (R05046, EC 3.5.4.16). Catalysed by GTP cyclohydrolase IB: folE2_1, folE2_2.
3) 2,5-Diaminopyrimidine nucleoside triphosphate <=> 2,5-Diamino-6-(5'-triphosphoryl-3',4'-trihydroxy-2'-oxopentyl)-amino-4-oxopyrimidine (R05048, EC 3.5.4.16). Catalysed by GTP cyclohydrolase IB: folE2_1, folE2_2.
4) 2,5-Diamino-6-(5'-triphosphoryl-3',4'-trihydroxy-2'-oxopentyl)-amino-4-oxopyrimidine => 7,8-Dihydroneopterin 3'-triphosphate. 7,8-Dihydroneopterin 3'-triphosphate + H2O <=> 2,5-Diamino-6-(5'-triphosphoryl-3',4'-trihydroxy-2'-oxopentyl)-amino-4-oxopyrimidine (R04639, EC 3.5.4.16). Catalysed by GTP cyclohydrolase IB: folE2_1, folE2_2.
5) 7,8-Dihydroneopterin 3'-triphosphate => Dihydroneopterin phosphate. 7,8-Dihydroneopterin 3'-triphosphate + H2O <=> Dihydroneopterin phosphate + Diphosphate (R04638, EC 3.6.1.67). Catalysed by dihydroneopterin triphosphate diphosphatase: nudB (RGQ30_27360).
6) Dihydroneopterin phosphate => 7,8-Dihydroneopterin. Reaction R04621. No gene is listed for this step.
Alternative to steps 5-6: 7,8-Dihydroneopterin 3'-triphosphate => 7,8-Dihydroneopterin. 7,8-Dihydroneopterin 3'-triphosphate + 3 H2O <=> 7,8-Dihydroneopterin + 3 Orthophosphate (R04620, EC 3.1.3.1). Catalysed by alkaline phosphatase D: phoD (RGQ30_00410), RGQ30_17460, RGQ30_21660.
7) 7,8-Dihydroneopterin => 6-(Hydroxymethyl)-7,8-dihydropterin. 7,8-Dihydroneopterin <=> Glycolaldehyde + 6-(Hydroxymethyl)-7,8-dihydropterin (R03504, EC 4.1.2.25). Catalysed by 7,8-dihydroneopterin aldolase/epimerase/oxygenase: RGQ30_28620.
8) 6-(Hydroxymethyl)-7,8-dihydropterin => 6-Hydroxymethyl-7,8-dihydropterin diphosphate. ATP + 6-(Hydroxymethyl)-7,8-dihydropterin <=> AMP + 6-Hydroxymethyl-7,8-dihydropterin diphosphate (R03503, EC 2.7.6.3). Catalysed by 2-amino-4-hydroxy-6-hydroxymethyldihydropteridine diphosphokinase: RGQ30_07420.
9) From the product of step 7: 6-(Hydroxymethyl)-7,8-dihydropterin => Dihydropteroate. 6-(Hydroxymethyl)-7,8-dihydropterin + 4-Aminobenzoate <=> Dihydropteroate + H2O (R03066, EC 2.5.1.15). Catalysed by dihydropteroate synthase: folP (RGQ30_23760).
10) From the product of step 8: 6-Hydroxymethyl-7,8-dihydropterin diphosphate => Dihydropteroate. 6-Hydroxymethyl-7,8-dihydropterin diphosphate + 4-Aminobenzoate <=> Diphosphate + Dihydropteroate (R03067, EC 2.5.1.15). Catalysed by dihydropteroate synthase: folP.
11) Dihydropteroate => Dihydrofolate. ATP + Dihydropteroate + L-Glutamate <=> ADP + Orthophosphate + Dihydrofolate (R02237, EC 6.3.2.12, 6.3.2.17). Catalysed by dihydrofolate synthase / folylpolyglutamate synthase: folC (RGQ30_14610).
12) Dihydrofolate <=> Tetrahydrofolate. Tetrahydrofolate + NAD+ <=> Dihydrofolate + NADH + H+ (R00936, EC 1.5.1.3). Catalysed by dihydrofolate reductase: RGQ30_13540. Alternatively: Tetrahydrofolate + NADP+ <=> Dihydrofolate + NADPH + H+ (R00939, EC 1.5.1.3). Catalysed by dihydrofolate reductase: RGQ30_13540.

PreQ1 biosynthesis, GTP => 7-Aminomethyl-7-deazaguanine (module M00988, complete in this genome):
1) GTP => Formamidopyrimidine nucleoside triphosphate. Reaction R00428 (folE2_1, folE2_2), as in step 1 of module M00126.
2) Formamidopyrimidine nucleoside triphosphate => 2,5-Diaminopyrimidine nucleoside triphosphate. Reaction R05046 (folE2_1, folE2_2), as in step 2 of module M00126.
3) 2,5-Diaminopyrimidine nucleoside triphosphate => 2,5-Diamino-6-(5'-triphosphoryl-3',4'-trihydroxy-2'-oxopentyl)-amino-4-oxopyrimidine. Reaction R05048 (folE2_1, folE2_2), as in step 3 of module M00126.
4) 2,5-Diamino-6-(5'-triphosphoryl-3',4'-trihydroxy-2'-oxopentyl)-amino-4-oxopyrimidine => 7,8-Dihydroneopterin 3'-triphosphate. Reaction R04639 (folE2_1, folE2_2), as in step 4 of module M00126.
5) 7,8-Dihydroneopterin 3'-triphosphate => 6-Carboxy-5,6,7,8-tetrahydropterin. 7,8-Dihydroneopterin 3'-triphosphate + H2O <=> 6-Carboxy-5,6,7,8-tetrahydropterin + Acetaldehyde + Triphosphate (R09959, EC 4.1.2.50). Catalysed by 6-pyruvoyltetrahydropterin/6-carboxytetrahydropterin synthase: queD (RGQ30_25850).
6) 6-Carboxy-5,6,7,8-tetrahydropterin => 7-Carboxy-7-carbaguanine. 6-Carboxy-5,6,7,8-tetrahydropterin <=> 7-Carboxy-7-carbaguanine + Ammonia (R10002, EC 4.3.99.3). Catalysed by 7-carboxy-7-deazaguanine synthase: queE (RGQ30_25860).
7) 7-Carboxy-7-carbaguanine => 7-Cyano-7-carbaguanine. 2 ATP + Ammonia + 7-Carboxy-7-carbaguanine <=> 2 AMP + 2 Diphosphate + 7-Cyano-7-carbaguanine (R09978, EC 6.3.4.20). Catalysed by 7-cyano-7-deazaguanine synthase: queC (RGQ30_19090).
8) 7-Cyano-7-carbaguanine => 7-Aminomethyl-7-carbaguanine. 7-Aminomethyl-7-carbaguanine + 2 NADP+ <=> 7-Cyano-7-carbaguanine + 2 NADPH + 2 H+ (R07605, EC 1.7.1.13). Catalysed by 7-cyano-7-deazaguanine reductase: queF (RGQ30_16180).

Molybdenum cofactor biosynthesis, GTP => molybdenum cofactor (module M00880, complete in this genome):
1) GTP => (8S)-3',8-Cyclo-7,8-dihydroguanosine 5'-triphosphate. GTP + S-Adenosyl-L-methionine + Reduced acceptor <=> (8S)-3',8-Cyclo-7,8-dihydroguanosine 5'-triphosphate + 5'-Deoxyadenosine + L-Methionine + Acceptor (R09394, EC 4.1.99.22). Catalysed by GTP 3',8-cyclase: moaA (RGQ30_15050).
2) (8S)-3',8-Cyclo-7,8-dihydroguanosine 5'-triphosphate => Precursor Z. (8S)-3',8-Cyclo-7,8-dihydroguanosine 5'-triphosphate + H2O <=> Precursor Z + Diphosphate (R11372, EC 4.6.1.17). Catalysed by cyclic pyranopterin monophosphate synthase: moaC (RGQ30_07760).
3) Precursor Z => Molybdopterin. Precursor Z + 2 Thiocarboxy-[sulfur-carrier protein] <=> Molybdopterin + 2 Sulfur-carrier protein (R09395, EC 2.8.1.12). Catalysed by molybdopterin synthase catalytic subunit: moaE (RGQ30_13340).
4) Molybdopterin => Adenylated molybdopterin. ATP + Molybdopterin <=> Diphosphate + Adenylated molybdopterin (R09726, EC 2.7.7.75). Catalysed by molybdopterin adenylyltransferase: mog (RGQ30_16530).
5) Adenylated molybdopterin => Molybdoenzyme molybdenum cofactor. Adenylated molybdopterin + Molybdate <=> Molybdoenzyme molybdenum cofactor + AMP + H2O (R09735, EC 2.10.1.1). Catalysed by molybdopterin molybdotransferase: RGQ30_13320, RGQ30_15020.

Further reactions:
GTP => 2,5-Diamino-6-(5-phospho-D-ribosylamino)pyrimidin-4(3H)-one. GTP + 4 H2O <=> Formate + 2,5-Diamino-6-(5-phospho-D-ribosylamino)pyrimidin-4(3H)-one + 2 Orthophosphate (R00425, EC 3.5.4.25). Catalysed by 3,4-dihydroxy 2-butanone 4-phosphate synthase / GTP cyclohydrolase II: ribBA (RGQ30_07650).
7,8-Dihydroneopterin 3'-triphosphate => 6-Pyruvoyltetrahydropterin. 7,8-Dihydroneopterin 3'-triphosphate <=> 6-Pyruvoyltetrahydropterin + Triphosphate (R04286, EC 4.2.3.12). Catalysed by 6-pyruvoyltetrahydropterin/6-carboxytetrahydropterin synthase: queD.
7,8-Dihydroneopterin => 7,8-Dihydroxanthopterin. 7,8-Dihydroneopterin + Oxygen <=> 7,8-Dihydroxanthopterin + Formate + Glycolaldehyde (R11037, EC 1.13.11.81). Catalysed by 7,8-dihydroneopterin aldolase/epimerase/oxygenase: RGQ30_28620.
7,8-Dihydroneopterin <=> 7,8-Dihydromonapterin (R11073, EC 5.1.99.8). Catalysed by 7,8-dihydroneopterin aldolase/epimerase/oxygenase: RGQ30_28620.
Dihydrofolate <=> Folate. Dihydrofolate + NAD+ <=> Folate + NADH + H+ (R02235, EC 1.5.1.3). Catalysed by dihydrofolate reductase: RGQ30_13540.
Folate => Tetrahydrofolate. Tetrahydrofolate + 2 NAD+ <=> Folate + 2 NADH + 2 H+ (R00937, EC 1.5.1.3). Catalysed by dihydrofolate reductase: RGQ30_13540.
Tetrahydrofolate <=> THF-L-glutamate. ATP + Tetrahydrofolate + L-Glutamate <=> ADP + Orthophosphate + THF-L-glutamate (R00942, EC 6.3.2.17). Catalysed by dihydrofolate synthase / folylpolyglutamate synthase: folC.
Folate => Tetrahydrofolate. Tetrahydrofolate + 2 NADP+ <=> Folate + 2 NADPH + 2 H+ (R00940, EC 1.5.1.3). Catalysed by dihydrofolate reductase: RGQ30_13540.
Dihydrofolate <=> Folate. Dihydrofolate + NADP+ <=> Folate + NADPH + H+ (R02236, EC 1.5.1.3). Catalysed by dihydrofolate reductase: RGQ30_13540.
4a-Hydroxytetrahydrobiopterin => Dihydrobiopterin. 4a-Hydroxytetrahydrobiopterin <=> Dihydrobiopterin + H2O (R04734, EC 4.2.1.96). Catalysed by 4a-hydroxytetrahydrobiopterin dehydratase: RGQ30_06570.
7,8-Dihydrobiopterin => Tetrahydrobiopterin. Tetrahydrobiopterin + NADP+ <=> 7,8-Dihydrobiopterin + NADPH + H+ (R11765, EC 1.5.1.3). Catalysed by dihydrofolate reductase: RGQ30_13540.
Molybdoenzyme molybdenum cofactor => Guanylyl molybdenum cofactor. Molybdoenzyme molybdenum cofactor + GTP <=> Guanylyl molybdenum cofactor + Diphosphate (R11581, EC 2.7.7.77). Catalysed by molybdenum cofactor guanylyltransferase: mobA (RGQ30_15030).
Chorismate => 4-Amino-4-deoxychorismate. Chorismate + L-Glutamine <=> 4-Amino-4-deoxychorismate + L-Glutamate (R01716, EC 2.6.1.85). Catalysed by para-aminobenzoate synthetase / 4-amino-4-deoxychorismate lyase: pabB (RGQ30_06810).
4-Amino-4-deoxychorismate => 4-Aminobenzoate. 4-Amino-4-deoxychorismate <=> 4-Aminobenzoate + Pyruvate (R05553, EC 4.1.3.38). Catalysed by para-aminobenzoate synthetase / 4-amino-4-deoxychorismate lyase: pabB.
THF-polyglutamate <=> THF-polyglutamate. ATP + THF-polyglutamate(n) + L-Glutamate <=> ADP + Orthophosphate + THF-polyglutamate(n+1) (R04241, EC 6.3.2.17). Catalysed by dihydrofolate synthase / folylpolyglutamate synthase: folC.

Modules complete in this genome:
Tetrahydrofolate biosynthesis, GTP => THF (M00126)
Molybdenum cofactor biosynthesis, GTP => molybdenum cofactor (M00880)
PreQ1 biosynthesis, GTP => 7-Aminomethyl-7-deazaguanine (M00988)
